[Clostridium]_celerecrescens_strain_152B_SEED_model (LuisSoares/MMinte): Nicotinate and nicotinamide metabolism
Organism: Lacrimispora celerecrescens
19 reactions and 27 genes.
The model file names no subsystems; reactions are grouped by the subsystem or pathway that their identifiers have in BiGG, VMH, KEGG or MetaCyc, so a group may be only a fragment of its pathway.

1. Aldehyde:oxygen oxidoreductase (rxn11592_c0), EC 1.2.3.1
   H2O + O2 + 1-Methylnicotinamide ⇌ H2O2 + H+ + 1-Methyl-4-pyridone-3-carboximide  (cytosol_0)
   Genes: RefSeq.29354.3.JPME01000047.CDS.1257.3581.fwd or RefSeq.29354.3.JPME01000004.CDS.32504.34777.fwd

2. Aldehyde:oxygen oxidoreductase (rxn11917_c0), EC 1.2.3.1
   H2O + O2 + 1-Methylnicotinamide ⇌ H2O2 + H+ + N'-Methyl-2-pyridone-5-carboxamide  (cytosol_0)
   Genes: RefSeq.29354.3.JPME01000047.CDS.1257.3581.fwd or RefSeq.29354.3.JPME01000004.CDS.32504.34777.fwd

3. ATP:NAD+ 2'-phosphotransferase (rxn00077_c0), EC 2.7.1.23
   ATP + NAD ⇌ NADP + ADP + H+  (cytosol_0)
   Genes: fig|29354.3.peg.152

4. 2,6-dihydroxypseudooxynicotinehydrolase (rxn07346_c0), EC 3.7.1.-, 3.7.1.19
   H2O + 2,6-Dihydroxypseudooxynicotine ⇌ H+ + 2,6-Dihydroxypyridine + 4-Methylaminobutyrate  (cytosol_0)
   Genes: fig|29354.3.peg.2039

5. L aspartate oxygen oxidoreductase (rxn00338_c0), EC 1.4.3.16
   O2 + L-Aspartate → H2O2 + H+ + Iminoaspartate  (cytosol_0)
   Genes: fig|29354.3.peg.248

6. glycerone phosphate iminosuccinate alkyltransferase cyclizing (rxn02988_c0), EC 2.5.1.72
   Glycerone-phosphate + Iminoaspartate → 2 H2O + Quinolinate + Phosphate  (cytosol_0)
   Genes: unknown gene

7. Nicotinate nucleotide pyrophosphate phosphoribosyltransferase carboxylating (rxn02402_c0), EC 2.4.2.19
   H+ + PRPP + Quinolinate → CO2 + PPi + Nicotinate ribonucleotide  (cytosol_0)
   Genes: fig|29354.3.peg.1770 or RefSeq.29354.3.JPME01000011.CDS.16755.17339.fwd

8. Nicotinate D-ribonucleotide phosphohydrolase (rxn02400_c0), EC 3.1.3.5
   H2O + Nicotinate ribonucleotide → Phosphate + Nicotinate D-ribonucleoside  (cytosol_0)
   Genes: RefSeq.29354.3.JPME01000020.CDS.143884.144528.rev or fig|29354.3.peg.3870 or RefSeq.29354.3.JPME01000027.CDS.7138.8967.rev or RefSeq.29354.3.JPME01000022.CDS.76196.76525.fwd

9. Nicotinate D-ribonucleoside:orthophosphate ribosyltransferase (rxn01647_c0), EC 2.4.2.1
   Phosphate + Nicotinate D-ribonucleoside ⇌ H+ + Niacin + Ribose 1-phosphate  (cytosol_0)
   Genes: (fig|29354.3.peg.1033 or RefSeq.29354.3.JPME01000007.CDS.123661.124491.rev or fig|29354.3.peg.2487) or RefSeq.29354.3.JPME01000014.CDS.113386.114093.rev

10. Nicotinate D ribonucleotide diphosphate phosphoribosyltransferase (rxn01265_c0), EC 2.4.2.11
   PPi + Nicotinate ribonucleotide ⇌ PRPP + Niacin  (cytosol_0)
   Genes: fig|29354.3.peg.1651 or RefSeq.29354.3.JPME01000010.CDS.304471.305931.fwd

11. N-Ribosylnicotinamide:orthophosphate ribosyltransferase (rxn01646_c0), EC 2.4.2.1
   Phosphate + N-Ribosylnicotinamide ⇌ H+ + Nicotinamide + Ribose 1-phosphate  (cytosol_0)
   Genes: (fig|29354.3.peg.1033 or RefSeq.29354.3.JPME01000007.CDS.123661.124491.rev or fig|29354.3.peg.2487) or fig|29354.3.peg.3734 or RefSeq.29354.3.JPME01000014.CDS.113386.114093.rev

12. Nicotinamide amidohydrolase (rxn00938_c0), EC 3.5.1.19, 3.5.1.4
   H2O + Nicotinamide → NH3 + Niacin  (cytosol_0)
   Genes: fig|29354.3.peg.3053

13. Nicotinamide-D-ribonucleotide amidohydrolase (rxn01669_c0), EC 3.5.1.42
   H2O + Nicotinamide ribonucleotide ⇌ NH3 + Nicotinate ribonucleotide  (cytosol_0)
   Genes: fig|29354.3.peg.494

14. ATP:nicotinamide-nucleotide adenylyltransferase (rxn02155_c0), EC 2.7.7.1, 2.7.7.18
   ATP + Nicotinate ribonucleotide ⇌ PPi + Deamido-NAD  (cytosol_0)
   Genes: (fig|29354.3.peg.2835 or RefSeq.29354.3.JPME01000015.CDS.315348.315965.fwd) or (fig|29354.3.peg.2835 or RefSeq.29354.3.JPME01000015.CDS.315348.315965.fwd)

15. Deamido-NAD+:L-glutamine amido-ligase (AMP-forming) (rxn00190_c0), EC 6.3.5.1
   H2O + ATP + L-Glutamine + Deamido-NAD → NAD + PPi + AMP + L-Glutamate + 2 H+  (cytosol_0)
   Genes: fig|29354.3.peg.1934 or RefSeq.29354.3.JPME01000005.CDS.6908.10657.fwd

16. deamido NAD ammonia ligase AMP forming (rxn00138_c0), EC 6.3.1.5, 6.3.5.1
   ATP + NH3 + Deamido-NAD → NAD + PPi + AMP + 2 H+  (cytosol_0)
   Genes: (RefSeq.29354.3.JPME01000012.CDS.70836.72746.fwd or fig|29354.3.peg.1934) or RefSeq.29354.3.JPME01000005.CDS.6908.10657.fwd

17. Nicotinamide ribonucleotide phosphohydrolase (rxn01670_c0), EC 3.1.3.5
   H2O + Nicotinamide ribonucleotide → Phosphate + N-Ribosylnicotinamide  (cytosol_0)
   Genes: RefSeq.29354.3.JPME01000020.CDS.143884.144528.rev or fig|29354.3.peg.3870 or RefSeq.29354.3.JPME01000027.CDS.7138.8967.rev or RefSeq.29354.3.JPME01000022.CDS.76196.76525.fwd

18. ATP:N-ribosylnicotinamide 5'-phosphotransferase (rxn01671_c0), EC 2.7.1.22
   ATP + N-Ribosylnicotinamide ⇌ ADP + H+ + Nicotinamide ribonucleotide  (cytosol_0)
   Genes: RefSeq.29354.3.JPME01000002.CDS.358194.359147.rev or fig|29354.3.peg.376

19. ATP:nicotinamide-nucleotide adenylyltransferase (rxn00105_c0), EC 2.7.7.1, 2.7.7.18
   ATP + Nicotinamide ribonucleotide ⇌ NAD + PPi  (cytosol_0)
   Genes: fig|29354.3.peg.2835 or RefSeq.29354.3.JPME01000015.CDS.315348.315965.fwd

Genes: RefSeq.29354.3.JPME01000047.CDS.1257.3581.fwd, RefSeq.29354.3.JPME01000004.CDS.32504.34777.fwd, RefSeq.29354.3.JPME01000020.CDS.143884.144528.rev, fig|29354.3.peg.3870, RefSeq.29354.3.JPME01000027.CDS.7138.8967.rev, RefSeq.29354.3.JPME01000022.CDS.76196.76525.fwd, fig|29354.3.peg.1934, RefSeq.29354.3.JPME01000005.CDS.6908.10657.fwd, fig|29354.3.peg.494, fig|29354.3.peg.1770, RefSeq.29354.3.JPME01000011.CDS.16755.17339.fwd, fig|29354.3.peg.3053, fig|29354.3.peg.2835, RefSeq.29354.3.JPME01000015.CDS.315348.315965.fwd, fig|29354.3.peg.1033, RefSeq.29354.3.JPME01000007.CDS.123661.124491.rev, fig|29354.3.peg.2487, fig|29354.3.peg.3734, RefSeq.29354.3.JPME01000014.CDS.113386.114093.rev, fig|29354.3.peg.1651, RefSeq.29354.3.JPME01000010.CDS.304471.305931.fwd, RefSeq.29354.3.JPME01000002.CDS.358194.359147.rev, fig|29354.3.peg.376, fig|29354.3.peg.152, fig|29354.3.peg.2039, fig|29354.3.peg.248, RefSeq.29354.3.JPME01000012.CDS.70836.72746.fwd